EMBL GEMs Aquiflexum balticum DSM 16537: Methionine Metabolism
Organism: Aquiflexum balticum DSM 16537
18 reactions and 15 genes.
The model file names no subsystems; reactions are grouped by the subsystem or pathway that their identifiers have in BiGG, VMH, KEGG or MetaCyc, so a group may be only a fragment of its pathway.

reaction | equation | compartment | EC | gene rule | PMID
Adenosylhomocysteinase | S-Adenosyl-L-homocysteine + H2O <-> Adenosine + L-Homocysteine | cytosol | 3.3.1.1 | WP_084120611.1 or WP_084123198.1 | -
Cystathionine beta synthase | L-Homocysteine + L-Serine -> L-Cystathionine + H2O | cytosol | 4.2.1.22 | WP_084120567.1 | -
Cystathionine g lyase | L-Cystathionine + H2O -> 2-Oxobutanoate + L-Cysteine + Ammonium | cytosol | 4.4.1.1 | WP_084120769.1 | -
Metb1 | L-Cysteine + O Acetyl L homoserine -> Acetate + L-Cystathionine + H+ | cytosol | 2.5.1.48 | WP_084120769.1 | -
O-succinylhomoserine lyase (L-cysteine) | L-Cysteine + O-Succinyl-L-homoserine -> L-Cystathionine + H+ + Succinate | cytosol | 2.5.1.48 | WP_084120769.1 or (WP_084120769.1 and WP_084122552.1) | -
Methionine synthase | 5-Methyltetrahydrofolate + L-Homocysteine -> H+ + L-Methionine + 5,6,7,8-Tetrahydrofolate | cytosol | 2.1.1.13 | WP_084121093.1 | -
Methionine adenosyltransferase | ATP + H2O + L-Methionine -> S-Adenosyl-L-methionine + Phosphate + Diphosphate | cytosol | 2.5.1.6 | WP_084119189.1 | -
Methionine g lyase | H2O + L-Methionine -> 2-Oxobutanoate + Ammonium + Methanethiol | cytosol | 4.4.1.11 | WP_084119144.1 or WP_084122552.1 | -
Methionine oxidation (spontaneous) | Hydrogen peroxide + L-Methionine -> H2O + L-Methionine Sulfoxide | cytosol | - | none (spontaneous) | -
L-methionine-S-oxide reductase | L-Methionine Sulfoxide + Reduced thioredoxin -> H2O + L-Methionine + Oxidized thioredoxin | cytosol | 1.8.4.14 | WP_084121130.1 | -
Methionine oxidation 2 (spontaneous) | Hydrogen peroxide + L-Methionine -> H2O + L-methionine-R-sulfoxide | cytosol | - | none (spontaneous) | -
L-methionine-R-sulfoxide reductase | L-methionine-R-sulfoxide + Reduced thioredoxin -> H2O + L-Methionine + Oxidized thioredoxin | cytosol | 1.8.4.14 | WP_084123631.1 or (WP_084119868.1 and WP_084123631.1) or (WP_084123337.1 and WP_084123631.1) | -
METS | 5-Methyltetrahydrofolate + L-Homocysteine -> L-Methionine + 5,6,7,8-Tetrahydrofolate | cytosol | 2.1.1.13 | WP_084121093.1 | -
Homoserine O trans acetylase | Acetyl-CoA + L-Homoserine <-> CoA + O Acetyl L homoserine | cytosol | 2.3.1.31 | WP_084121115.1 or WP_084121116.1 | -
O acetylhomoserine  thiol  lyase | Hydrogen sulfide + O Acetyl L homoserine -> Acetate + H+ + L-Homocysteine | cytosol | 2.5.1.49 | WP_084119732.1 or WP_084120769.1 or WP_084121116.1 | -
Homoserine O-succinyltransferase | L-Homoserine + Succinyl-CoA -> CoA + O-Succinyl-L-homoserine | cytosol | 2.3.1.46 | - | -
O-succinylhomoserine lyase (H2S) | Hydrogen sulfide + O-Succinyl-L-homoserine -> H+ + L-Homocysteine + Succinate | cytosol | 2.5.1.48 | WP_084120769.1 or WP_084121116.1 | -
O succinylhomoserine lyase  elimination   reversible | H2O + O-Succinyl-L-homoserine -> 2-Oxobutanoate + H+ + Ammonium + Succinate | cytosol | 4.2.99.9 | WP_084120769.1 or (WP_084120769.1 and WP_084122552.1) | -